Organism: Caloranaerobacter azorensis DSM 13643. Proteins placed by automatic annotation (unreviewed entries).

Sub-pathway: S-adenosyl-L-methionine from L-methionine
Step 1 of 1: methionine adenosyltransferase (EC 2.5.1.6). Genes: metK (SAMN02745135_02216, A0A1M5W056)
  L-methionine + ATP + H2O = S-adenosyl-L-methionine + phosphate + diphosphate [RHEA:21080]

Pathway: S-adenosyl-L-methionine biosynthesis (amino-acid biosynthesis) in Caloranaerobacter azorensis DSM 13643.
